Arginine and proline metabolism in Desulfuromonas thiophila DSM 8987
Subsystem of EMBL GEMs Desulfuromonas thiophila DSM 8987, a genome-scale metabolic model of Desulfuromonas thiophila DSM 8987. It holds 26 reactions and 25 genes.
The model file names no subsystems; reactions are grouped by the subsystem or pathway that their identifiers have in BiGG, VMH, KEGG or MetaCyc, so a group may be only a fragment of its pathway.

1. Acetylornithine deacetylase, EC 3.5.1.16
   N2-Acetyl-L-ornithine + H2O => Acetate + Ornithine  (cytosol)
   Genes: WP_092078340.1

2. Ornithine carbamoyltransferase, EC 2.1.3.3
   Carbamoyl phosphate + Ornithine <=> L-Citrulline + H+ + Phosphate  (cytosol)
   Genes: WP_092076960.1

3. Argininosuccinate synthase, EC 6.3.4.5
   L-Aspartate + ATP + L-Citrulline => AMP + N(omega)-(L-Arginino)succinate + H+ + Diphosphate  (cytosol)
   Genes: WP_092076601.1

4. Argininosuccinate lyase, EC 4.3.2.1
   N(omega)-(L-Arginino)succinate <=> L-Arginine + Fumarate  (cytosol)
   Genes: WP_092076597.1

5. Arginine decarboxylase, EC 4.1.1.19
   L-Arginine + H+ => Agmatine + CO2  (cytosol)
   Genes: WP_092076549.1

6. Adenosylmethionine decarboxylase, EC 4.1.1.50
   S-Adenosyl-L-methionine + H+ => S-Adenosylmethioninamine + CO2  (cytosol)
   Genes: WP_092075902.1

7. Spermidine synthase, EC 2.5.1.16
   S-Adenosylmethioninamine + Putrescine => 5-Methylthioadenosine + H+ + Spermidine  (cytosol)
   Genes: WP_092076551.1

8. 5  methylthioadenosine phosphorylase, EC 2.4.2.28
   5-Methylthioadenosine + Phosphate => Adenine + 5-Methylthio-5-deoxy-D-ribose 1-phosphate  (cytosol)
   Genes: WP_092079756.1

9. 5-methylthioribose-1-phosphate isomerase, EC 5.3.1.23
   5-Methylthio-5-deoxy-D-ribose 1-phosphate <=> 5-Methylthio-5-deoxy-D-ribulose 1-phosphate  (cytosol)
   Genes: WP_092075330.1 or WP_092075586.1

10. 5-Methylthio-5-deoxy-D-ribulose 1-phosphate dehydratase, EC 4.2.1.109
   5-Methylthio-5-deoxy-D-ribulose 1-phosphate => H2O + 2,3-diketo-5-methylthio-1-phosphopentane  (cytosol)

11. 2 3 diketo 5 methylthio 1 phosphopentane degradation reaction
   3 H2O + 2,3-diketo-5-methylthio-1-phosphopentane => Formate + 6 H+ + Phosphate + 2-keto-4-methylthiobutyrate  (cytosol)

12. 2-keto-4-methylthiobutyrate transamination, EC 2.6.1.5, 2.6.1.57
   L-Glutamate + 2-keto-4-methylthiobutyrate => 2-Oxoglutarate + L-Methionine  (cytosol)

13. 4-aminobutyrate transaminase, EC 2.6.1.19
   4-Aminobutanoate + 2-Oxoglutarate => L-Glutamate + Succinic semialdehyde  (cytosol)

14. N-acetylglutamate synthase, EC 2.3.1.1
   Acetyl-CoA + L-Glutamate => N-Acetyl-L-glutamate + CoA + H+  (cytosol)
   Genes: WP_092079541.1 or WP_092080470.1

15. Acetylglutamate kinase, EC 2.7.2.8
   N-Acetyl-L-glutamate + ATP => N-Acetyl-L-glutamyl 5-phosphate + ADP  (cytosol)
   Genes: WP_092076609.1

16. N-acetyl-g-glutamyl-phosphate reductase, EC 1.2.1.38
   N-Acetyl-L-glutamate 5-semialdehyde + NADP+ + Phosphate <=> N-Acetyl-L-glutamyl 5-phosphate + H+ + NADPH  (cytosol)
   Genes: WP_092077206.1

17. Acetylornithine transaminase, EC 2.6.1.11
   N2-Acetyl-L-ornithine + 2-Oxoglutarate <=> N-Acetyl-L-glutamate 5-semialdehyde + L-Glutamate  (cytosol)
   Genes: WP_092076607.1

18. N-acetylornithine deacetylase
   N-Acetyl-L-glutamate 5-semialdehyde + H2O => Acetate + L-Glutamate 5-semialdehyde  (cytosol)
   Genes: WP_092078340.1

19. L-glutamate 5-semialdehyde dehydratase (spontaneous)
   L-Glutamate 5-semialdehyde => 1-Pyrroline-5-carboxylate + H+ + H2O  (cytosol)
   Genes: none (spontaneous)

20. Pyrroline-5-carboxylate reductase, EC 1.5.1.2
   1-Pyrroline-5-carboxylate + 2 H+ + NADPH => NADP+ + L-Proline  (cytosol)
   Genes: WP_092076553.1

21. Glutamate 5-kinase, EC 2.7.2.11
   ATP + L-Glutamate => ADP + L-Glutamate 5-phosphate  (cytosol)
   Genes: WP_092075621.1

22. Glutamate-5-semialdehyde dehydrogenase, EC 1.2.1.41
   L-Glutamate 5-phosphate + H+ + NADPH => L-Glutamate 5-semialdehyde + NADP+ + Phosphate  (cytosol)
   Genes: WP_092075619.1

23. Succinate-semialdehyde dehydrogenase (NAD), EC 1.2.1.24
   H2O + NAD+ + Succinic semialdehyde => 2 H+ + NADH + Succinate  (cytosol)
   Genes: WP_092076427.1

24. Succinate-semialdehyde dehydrogenase (NADP), EC 1.2.1.79
   H2O + NADP+ + Succinic semialdehyde => 2 H+ + NADPH + Succinate  (cytosol)
   Genes: WP_092076427.1

25. Aminopeptidase (pro-gly)
   H2O + L-Prolinylglycine => Glycine + L-Proline  (cytosol)
   Genes: WP_092075474.1 or WP_092075550.1 or WP_092079567.1

26. Carbamoyl-phosphate synthase (glutamine-hydrolysing), EC 6.3.5.5
   2 ATP + L-Glutamine + H2O + Bicarbonate => 2 ADP + Carbamoyl phosphate + L-Glutamate + 2 H+ + Phosphate  (cytosol)
   Genes: (WP_092076650.1 and WP_092080216.1) or (WP_092080216.1 and WP_092080219.1)

Genes: WP_092076609.1, WP_092079541.1, WP_092080470.1, WP_092078340.1, WP_092076607.1, WP_092075902.1, WP_092077206.1, WP_092075474.1, WP_092075550.1, WP_092079567.1, WP_092076549.1, WP_092076597.1, WP_092076601.1, WP_092076650.1, WP_092080216.1, WP_092080219.1, WP_092075619.1, WP_092075621.1, WP_092079756.1, WP_092075330.1, WP_092075586.1, WP_092076960.1, WP_092076553.1, WP_092076551.1, WP_092076427.1